Organism: Homo sapiens
Evidence: text mining, prediction, high-throughput screens or automatic expansion of pathway diagrams; not curated as such by hand

Text-mined or predicted regulation:
- Transcription factors without a cited paper, each regulates transcription of [this gene product]: CEBPA, CTCF, EGR1, ETS1, FOXP1, MITF, STAT1, TFAP2C, VDR, ZNF263 [PAZAR, DoRothEA confidence D]; MYNN, SREBF2 [ReMap, DoRothEA confidence D]; SPI1 [ARACNe-GTEx, PAZAR, DoRothEA confidence D]

Target: CARD9
Identifier: Q9H257
Protein name: Caspase recruitment domain-containing protein 9